Pathway: Retinol metabolism - Aythya fuligula (tufted duck)
KEGG pathway aful00830
Organism: Aythya fuligula (tufted duck) (Eukaryotes > Animals > Birds > Anseriformes)
The steps and any description are KEGG's general ones. This genome's genes are matched to them by orthology.
Class: Metabolism > Metabolism of cofactors and vitamins

## Reactions
  beta-Carotene => Retinal. beta-Carotene + Oxygen <=> 2 Retinal (R00032, EC 1.13.11.63). Catalysed by beta-carotene 15,15'-dioxygenase: BCO1 (116493884).
  Retinal => Retinoate. Retinal + NAD+ + H2O <=> Retinoate + NADH + H+ (R02123, EC 1.2.1.36). Catalysed by retinal dehydrogenase: ALDH1A2 (116493340), ALDH1A3 (116493579), ALDH1A1 (116500900).
  Retinoate => all-trans-Retinoyl-beta-glucuronide. Retinoate + UDP-glucuronate <=> all-trans-Retinoyl-beta-glucuronide + UDP (R02902, EC 2.4.1.17). Catalysed by glucuronosyltransferase: 116488888, 116490607, 116490608, 116490609, 116490610, 116490611, 116490909.
  Retinoate => all-trans-18-Hydroxyretinoic acid. Retinoate + [Reduced NADPH---hemoprotein reductase] + Oxygen <=> all-trans-18-Hydroxyretinoic acid + [Oxidized NADPH---hemoprotein reductase] + H2O (R08390, EC 1.14.14.1, 1.14.14.-). Catalysed by cytochrome P450 family 2 subfamily C: 116491444, 116496669, 116491640, 116491641, 116491642; cytochrome P450 family 3 subfamily A: 116495297, 116495307; cytochrome P450 family 26 subfamily A: 116491460; cytochrome P450 family 26 subfamily B: 116489074; cytochrome P450 family 26 subfamily C: 116491322.
  Retinoate => all-trans-5,6-Epoxyretinoic acid. Retinoate + NADPH + H+ + Oxygen <=> all-trans-5,6-Epoxyretinoic acid + NADP+ + H2O (R08391, EC 1.14.14.1). Catalysed by cytochrome P450 family 3 subfamily A: 116495297, 116495307.
  Retinoate => all-trans-4-Hydroxyretinoic acid. Retinoate + [Reduced NADPH---hemoprotein reductase] + Oxygen <=> all-trans-4-Hydroxyretinoic acid + [Oxidized NADPH---hemoprotein reductase] + H2O (R08392, EC 1.14.14.1, 1.14.14.-). Catalysed by cytochrome P450 family 2 subfamily C: 116491444, 116496669, 116491640, 116491641, 116491642; cytochrome P450 family 2 subfamily W1: 116495279, 116495333; cytochrome P450 family 3 subfamily A: 116495297, 116495307; cytochrome P450 family 26 subfamily A: 116491460; cytochrome P450 family 26 subfamily B: 116489074; cytochrome P450 family 26 subfamily C: 116491322.
  Retinal => Retinoate. Retinal + Oxygen + H2O <=> Retinoate + Hydrogen peroxide (R02125, EC 1.2.3.1). Catalysed by aldehyde oxidase: AOX1 (116490590).
  11-cis-Retinal <=> 11-cis-Retinol. 11-cis-Retinol + NAD+ <=> 11-cis-Retinal + NADH + H+ (R03048, EC 1.1.1.315, 1.1.1.-). Catalysed by 11-cis-retinol dehydrogenase / 3alpha-hydroxysteroid dehydrogenase: RDH5 (116500006); retinol dehydrogenase 10: RDH10 (116486507).
  11-cis-Retinol => 11-cis-Retinyl palmitate. Palmitoylphosphatidylcholine + 11-cis-Retinol <=> 11-cis-Retinyl palmitate + 2-Acyl-sn-glycero-3-phosphocholine (R08389, EC 2.3.1.135). Catalysed by phosphatidylcholine-retinol O-acyltransferase: LRAT (116489174).
  11-cis-Retinal <=> 11-cis-Retinol. 11-cis-Retinol + NADP+ <=> 11-cis-Retinal + NADPH + H+ (R08380, EC 1.1.1.-). Catalysed by retinol dehydrogenase 10: RDH10.
  9-cis-Retinol <=> 9-cis-Retinal. 9-cis-Retinol + NAD+ <=> 9-cis-Retinal + NADH + H+ (R08382, EC 1.1.1.315). Catalysed by 11-cis-retinol dehydrogenase / 3alpha-hydroxysteroid dehydrogenase: RDH5.
  9-cis-Retinal => 9-cis-Retinoic acid. 9-cis-Retinal + Oxygen + H2O <=> 9-cis-Retinoic acid + Hydrogen peroxide (R08384, EC 1.2.3.1). Catalysed by aldehyde oxidase: AOX1.
  9-cis-Retinal => 9-cis-Retinoic acid. 9-cis-Retinal + NAD+ + H2O <=> 9-cis-Retinoic acid + NADH + H+ (R08385, EC 1.2.1.36). Catalysed by retinal dehydrogenase: ALDH1A2, ALDH1A3, ALDH1A1.
  9-cis-Retinol <=> 9-cis-Retinal. 9-cis-Retinol + NADP+ <=> 9-cis-Retinal + NADPH + H+ (R08383, EC 1.1.1.-). Catalysed by dehydrogenase/reductase SDR family member 4: 116501635; retinol dehydrogenase 12: 116489474.
  Retinol <=> Retinal. Retinol + NAD+ <=> Retinal + NADH + H+ (R02124, EC 1.1.1.1, 1.1.1.105). Catalysed by S-(hydroxymethyl)glutathione dehydrogenase / alcohol dehydrogenase: 116489131; retinol dehydrogenase / 3alpha-hydroxysteroid dehydrogenase: 116490708; retinol dehydrogenase 16: 116499874, 116499875; alcohol dehydrogenase 1/7: 116488910, 116488979, 116488993; all-trans-retinol dehydrogenase (NAD+): 116486720.
  Retinyl ester => Retinol. Retinyl palmitate + H2O <=> Retinol + Hexadecanoic acid (R02368, EC 3.1.1.-). Catalysed by patatin-like phospholipase domain-containing protein 4: PNPLA4 (116502110).
  Retinol => all-trans-13,14-Dihydroretinol. all-trans-13,14-Dihydroretinol + Acceptor <=> Retinol + Reduced acceptor (R07163, EC 1.3.99.23). Catalysed by all-trans-retinol 13,14-reductase: RETSAT (116499312).
  Retinol <=> Retinal. Retinol + NADP+ <=> Retinal + NADPH + H+ (R08379, EC 1.1.1.300, 1.1.1.-). Catalysed by short-chain dehydrogenase/reductase 3: DHRS3 (116497552); dehydrogenase/reductase SDR family member 4: 116501635; retinol dehydrogenase 8: 116498340, RDH8 (116500059), 116491677; retinol dehydrogenase 10: RDH10; retinol dehydrogenase 12: 116489474.
  Retinol => Retinyl ester. Phosphatidylcholine + Retinol <=> 2-Acyl-sn-glycero-3-phosphocholine + Retinyl ester (R08387, EC 2.3.1.135). Catalysed by phosphatidylcholine-retinol O-acyltransferase: LRAT.
  Retinyl ester => 11-cis-Retinol. Retinyl ester + H2O <=> 11-cis-Retinol + Fatty acid (R08388, EC 3.1.1.64). Catalysed by retinoid isomerohydrolase / lutein isomerase: RPE65 (116492222).
  Retinol => all-trans-3,4-Didehydroretinol. Retinol + 2 Reduced adrenal ferredoxin + 2 H+ + Oxygen <=> all-trans-3,4-Didehydroretinol + 2 Oxidized adrenal ferredoxin + 2 H2O (R11952, EC 1.14.19.53). Catalysed by all-trans-retinol 3,4-desaturase: 116490455.
